Lipoprotein biosynthesis (diacylglyceryl transfer) in Luteipulveratus halotolerans

Class: Protein modification. Proteins placed by automatic annotation (unreviewed entries).

Member: phosphatidylglycerol--prolipoprotein diacylglyceryl transferase (EC 2.5.1.145). Genes: lgt (VV01_09170, A0A0L6CHJ7)
  L-cysteinyl-[prolipoprotein] + a 1,2-diacyl-sn-glycero-3-phospho-(1'-sn-glycerol) = an S-1,2-diacyl-sn-glyceryl-L-cysteinyl-[prolipoprotein] + sn-glycerol 1-phosphate + H(+) [RHEA:56712]
